Regulon: Glyma.20G192500 targets
Species: Glycine max
Database: PlantRegMap
Method: promoter scan with the factor's binding motif, no further support

Genes with the motif in their promoter (858):
Glyma.01G017900, Glyma.01G034000, Glyma.01G040900, Glyma.01G048700, Glyma.01G063300, Glyma.01G065300, Glyma.01G065800, Glyma.01G074600, Glyma.01G094400, Glyma.01G096700, Glyma.01G097900, Glyma.01G102700, Glyma.01G103700, Glyma.01G104000, Glyma.01G109900, Glyma.01G114900, Glyma.01G117200, Glyma.01G123700, Glyma.01G136600, Glyma.01G138300, Glyma.01G139800, Glyma.01G153700, Glyma.01G155100, Glyma.01G165000, Glyma.01G167800,
Glyma.01G172000, Glyma.01G175300, Glyma.01G185900, Glyma.01G190200, Glyma.01G204400, Glyma.01G211800, Glyma.01G225500, Glyma.01G236500, Glyma.01G243900, Glyma.02G001900, Glyma.02G009400, Glyma.02G011900, Glyma.02G015000, Glyma.02G025000, Glyma.02G035200, Glyma.02G053600, Glyma.02G054000, Glyma.02G054100, Glyma.02G056000, Glyma.02G058700, Glyma.02G061100, Glyma.02G064600, Glyma.02G068200, Glyma.02G072500, Glyma.02G074700,
Glyma.02G080300, Glyma.02G092200, Glyma.02G098600, Glyma.02G100400, Glyma.02G101500, Glyma.02G103800, Glyma.02G111200, Glyma.02G132700, Glyma.02G134300, Glyma.02G137500, Glyma.02G145700, Glyma.02G148800, Glyma.02G153800, Glyma.02G158900, Glyma.02G159300, Glyma.02G160500, Glyma.02G168900, Glyma.02G169100, Glyma.02G175900, Glyma.02G176000, Glyma.02G177000, Glyma.02G178700, Glyma.02G182100, Glyma.02G192100, Glyma.02G196700,
Glyma.02G222300, Glyma.02G224400, Glyma.02G224600, Glyma.02G251400, Glyma.02G260800, Glyma.02G264000, Glyma.02G264100, Glyma.02G264800, Glyma.02G265600, Glyma.02G267200, Glyma.02G270000, Glyma.02G284500, Glyma.02G290900, Glyma.02G291400, Glyma.02G292700, Glyma.02G298500, Glyma.02G303700, Glyma.03G017900, Glyma.03G031600, Glyma.03G038600, Glyma.03G052100, Glyma.03G055000, Glyma.03G062700, Glyma.03G072500, Glyma.03G074700,
Glyma.03G081100, Glyma.03G087500, Glyma.03G088400, Glyma.03G088800, Glyma.03G091900, Glyma.03G094700, Glyma.03G106200, Glyma.03G113900, Glyma.03G135500, Glyma.03G155400, Glyma.03G163700, Glyma.03G196300, Glyma.03G197600, Glyma.03G200400, Glyma.03G203400, Glyma.03G214100, Glyma.03G214500, Glyma.03G219000, Glyma.03G221500, Glyma.03G222700, Glyma.03G227800, Glyma.03G230700, Glyma.03G233000, Glyma.03G234000, Glyma.03G234800,
Glyma.03G250500, Glyma.03G251900, Glyma.03G261700, Glyma.03G262800, Glyma.04G013600, Glyma.04G016100, Glyma.04G016900, Glyma.04G031100, Glyma.04G031200, Glyma.04G040100, Glyma.04G087600, Glyma.04G090500, Glyma.04G092500, Glyma.04G098100, Glyma.04G118800, Glyma.04G133100, Glyma.04G133400, Glyma.04G136500, Glyma.04G141500, Glyma.04G152100, Glyma.04G170000, Glyma.04G171500, Glyma.04G175900, Glyma.04G193500, Glyma.04G194700,
Glyma.04G195100, Glyma.04G207900, Glyma.04G225400, Glyma.04G232200, Glyma.04G236100, Glyma.04G243300, Glyma.04G247700, Glyma.04G254800, Glyma.05G002700, Glyma.05G017500, Glyma.05G025100, Glyma.05G037700, Glyma.05G039000, Glyma.05G039200, Glyma.05G039300, Glyma.05G061000, Glyma.05G079800, Glyma.05G082400, Glyma.05G102200, Glyma.05G103000, Glyma.05G104300, Glyma.05G107200, Glyma.05G116800, Glyma.05G124600, Glyma.05G130800,
Glyma.05G130900, Glyma.05G131000, Glyma.05G153700, Glyma.05G161900, Glyma.05G173300, Glyma.05G173700, Glyma.05G177600, Glyma.05G179200, Glyma.05G180900, Glyma.05G195100, Glyma.05G197800, Glyma.05G198900, Glyma.05G202400, Glyma.05G211600, Glyma.05G224000, Glyma.05G224700, Glyma.05G227800, Glyma.05G231900, Glyma.05G233000, Glyma.05G236800, Glyma.05G238900, Glyma.05G242800, Glyma.05G244500, Glyma.06G011800, Glyma.06G022200,
Glyma.06G027700, Glyma.06G031300, Glyma.06G035900, Glyma.06G037800, Glyma.06G046600, Glyma.06G065900, Glyma.06G073400, Glyma.06G084100, Glyma.06G090900, Glyma.06G092300, Glyma.06G093200, Glyma.06G096800, Glyma.06G097100, Glyma.06G098200, Glyma.06G103100, Glyma.06G104000, Glyma.06G112000, Glyma.06G116400, Glyma.06G125600, Glyma.06G129200, Glyma.06G139400, Glyma.06G139900, Glyma.06G140900, Glyma.06G141200, Glyma.06G153200,
Glyma.06G154100, Glyma.06G157000, Glyma.06G163800, Glyma.06G172700, Glyma.06G186100, Glyma.06G187500, Glyma.06G189500, Glyma.06G192400, Glyma.06G209000, Glyma.06G209500, Glyma.06G216600, Glyma.06G221800, Glyma.06G222300, Glyma.06G223300, Glyma.06G226800, Glyma.06G231300, Glyma.06G231600, Glyma.06G232600, Glyma.06G233700, Glyma.06G235300, Glyma.06G238000, Glyma.06G245000, Glyma.06G248800, Glyma.06G258500, Glyma.06G261000,
Glyma.06G262600, Glyma.06G265100, Glyma.06G270400, Glyma.06G283100, Glyma.06G284000, Glyma.06G285400, Glyma.06G289100, Glyma.06G292600, Glyma.06G307600, Glyma.06G309200, Glyma.06G317500, Glyma.06G321500, Glyma.07G002600, Glyma.07G006800, Glyma.07G007900, Glyma.07G015100, Glyma.07G049700, Glyma.07G049800, Glyma.07G053700, Glyma.07G059500, Glyma.07G062700, Glyma.07G094800, Glyma.07G105100, Glyma.07G118100, Glyma.07G149900,
Glyma.07G157200, Glyma.07G159700, Glyma.07G162500, Glyma.07G166100, Glyma.07G166700, Glyma.07G170900, Glyma.07G172200, Glyma.07G173400, Glyma.07G182200, Glyma.07G184300, Glyma.07G193600, Glyma.07G210900, Glyma.07G212300, Glyma.07G217500, Glyma.07G218600, Glyma.07G245400, Glyma.07G246100, Glyma.07G246300, Glyma.07G251600, Glyma.07G251800, Glyma.07G256000, Glyma.07G259100, Glyma.07G260400, Glyma.07G260500, Glyma.07G263400,
Glyma.07G268600, Glyma.08G006700, Glyma.08G013500, Glyma.08G031500, Glyma.08G031800, Glyma.08G034800, Glyma.08G038400, Glyma.08G044000, Glyma.08G044300, Glyma.08G046000, Glyma.08G047400, Glyma.08G049600, Glyma.08G065800, Glyma.08G071800, Glyma.08G072900, Glyma.08G075400, Glyma.08G085700, Glyma.08G089500, Glyma.08G119300, Glyma.08G136900, Glyma.08G144100, Glyma.08G144200, Glyma.08G146200, Glyma.08G150900, Glyma.08G152200,
Glyma.08G156200, Glyma.08G161700, Glyma.08G166800, Glyma.08G203200, Glyma.08G203300, Glyma.08G213300, Glyma.08G215000, Glyma.08G225900, Glyma.08G226200, Glyma.08G242800, Glyma.08G244000, Glyma.08G250900, Glyma.08G251000, Glyma.08G255800, Glyma.08G269000, Glyma.08G270000, Glyma.08G273400, Glyma.08G278500, Glyma.08G285900, Glyma.08G286200, Glyma.08G286700, Glyma.08G300600, Glyma.08G304800, Glyma.08G313000, Glyma.08G316200,
Glyma.08G320200, Glyma.08G322400, Glyma.08G325900, Glyma.08G331000, Glyma.08G331300, Glyma.08G331600, Glyma.08G331700, Glyma.08G339900, Glyma.08G341400, Glyma.08G344400, Glyma.08G346400, Glyma.08G351500, Glyma.08G354500, Glyma.08G355300, Glyma.08G357500, Glyma.08G359400, Glyma.09G009700, Glyma.09G014000, Glyma.09G021400, Glyma.09G022300, Glyma.09G028000, Glyma.09G033900, Glyma.09G039400, Glyma.09G041900, Glyma.09G044900,
Glyma.09G048600, Glyma.09G050900, Glyma.09G067100, Glyma.09G076700, Glyma.09G077300, Glyma.09G085800, Glyma.09G100000, Glyma.09G103800, Glyma.09G107900, Glyma.09G113400, Glyma.09G132400, Glyma.09G138200, Glyma.09G151200, Glyma.09G158100, Glyma.09G158500, Glyma.09G158900, Glyma.09G161300, Glyma.09G162500, Glyma.09G162600, Glyma.09G162700, Glyma.09G162800, Glyma.09G163000, Glyma.09G171000, Glyma.09G177700, Glyma.09G181900,
Glyma.09G186800, Glyma.09G202800, Glyma.09G203600, Glyma.09G204400, Glyma.09G210000, Glyma.09G227000, Glyma.09G244600, Glyma.09G246400, Glyma.09G250800, Glyma.09G252600, Glyma.09G256900, Glyma.09G258000, Glyma.09G261600, Glyma.09G273600, Glyma.10G006500, Glyma.10G023700, Glyma.10G035300, Glyma.10G041400, Glyma.10G045400, Glyma.10G062600, Glyma.10G065000, Glyma.10G068200, Glyma.10G078100, Glyma.10G081100, Glyma.10G091900,
Glyma.10G099600, Glyma.10G111100, Glyma.10G112000, Glyma.10G116400, Glyma.10G120100, Glyma.10G126500, Glyma.10G139000, Glyma.10G141900, Glyma.10G161300, Glyma.10G170400, Glyma.10G172000, Glyma.10G172200, Glyma.10G174600, Glyma.10G184000, Glyma.10G190000, Glyma.10G192900, Glyma.10G194100, Glyma.10G203000, Glyma.10G253600, Glyma.10G260000, Glyma.10G261800, Glyma.10G275200, Glyma.10G295900, Glyma.11G010000, Glyma.11G033400,
Glyma.11G041000, Glyma.11G043600, Glyma.11G044000, Glyma.11G049200, Glyma.11G060000, Glyma.11G073800, Glyma.11G093000, Glyma.11G102800, Glyma.11G137700, Glyma.11G152100, Glyma.11G167300, Glyma.11G177900, Glyma.11G180800, Glyma.11G187300, Glyma.11G199900, Glyma.11G200000, Glyma.11G207700, Glyma.11G207800, Glyma.11G224600, Glyma.11G230800, Glyma.11G245600, Glyma.11G253800, Glyma.11G254100, Glyma.11G256200, Glyma.12G007200,
Glyma.12G012100, Glyma.12G016700, Glyma.12G018300, Glyma.12G026100, Glyma.12G026600, Glyma.12G035700, Glyma.12G038500, Glyma.12G048800, Glyma.12G050400, Glyma.12G057900, Glyma.12G061200, Glyma.12G062300, Glyma.12G081100, Glyma.12G089300, Glyma.12G101500, Glyma.12G106300, Glyma.12G107600, Glyma.12G118400, Glyma.12G140200, Glyma.12G140900, Glyma.12G146500, Glyma.12G153700, Glyma.12G164500, Glyma.12G171800, Glyma.12G185800,
Glyma.12G191300, Glyma.12G220600, Glyma.13G003600, Glyma.13G011000, Glyma.13G040200, Glyma.13G044000, Glyma.13G044700, Glyma.13G051900, Glyma.13G061400, Glyma.13G064600, Glyma.13G066300, Glyma.13G070800, Glyma.13G076300, Glyma.13G078300, Glyma.13G084900, Glyma.13G085900, Glyma.13G100800, Glyma.13G111700, Glyma.13G118800, Glyma.13G118900, Glyma.13G132200, Glyma.13G133100, Glyma.13G134100, Glyma.13G134600, Glyma.13G137400,
Glyma.13G137600, Glyma.13G156900, Glyma.13G166000, Glyma.13G174700, Glyma.13G178500, Glyma.13G189300, Glyma.13G189500, Glyma.13G217300, Glyma.13G218200, Glyma.13G221200, Glyma.13G223800, Glyma.13G224800, Glyma.13G225200, Glyma.13G236100, Glyma.13G238500, Glyma.13G238600, Glyma.13G253300, Glyma.13G256000, Glyma.13G263800, Glyma.13G284500, Glyma.13G288200, Glyma.13G296300, Glyma.13G297000, Glyma.13G312000, Glyma.13G323600,
Glyma.13G324100, Glyma.13G326600, Glyma.13G338100, Glyma.13G358300, Glyma.13G358600, Glyma.13G362700, Glyma.13G369000, Glyma.14G003800, Glyma.14G026500, Glyma.14G027600, Glyma.14G029100, Glyma.14G045700, Glyma.14G049500, Glyma.14G058000, Glyma.14G058700, Glyma.14G061600, Glyma.14G073000, Glyma.14G082600, Glyma.14G083100, Glyma.14G109600, Glyma.14G110600, Glyma.14G116900, Glyma.14G128000, Glyma.14G133800, Glyma.14G138500,
Glyma.14G139800, Glyma.14G140900, Glyma.14G164300, Glyma.14G166700, Glyma.14G172700, Glyma.14G177400, Glyma.14G179100, Glyma.14G181100, Glyma.14G182700, Glyma.14G186600, Glyma.14G189300, Glyma.14G209200, Glyma.14G209300, Glyma.14G212400, Glyma.14G216400, Glyma.15G004800, Glyma.15G005200, Glyma.15G017100, Glyma.15G020300, Glyma.15G026600, Glyma.15G031200, Glyma.15G036500, Glyma.15G037700, Glyma.15G045600, Glyma.15G070600,
Glyma.15G074700, Glyma.15G095200, Glyma.15G098200, Glyma.15G113000, Glyma.15G114700, Glyma.15G131500, Glyma.15G133400, Glyma.15G133900, Glyma.15G137300, Glyma.15G138600, Glyma.15G141800, Glyma.15G154400, Glyma.15G159100, Glyma.15G159400, Glyma.15G166700, Glyma.15G174300, Glyma.15G174400, Glyma.15G174500, Glyma.15G174700, Glyma.15G174800, Glyma.15G174900, Glyma.15G175000, Glyma.15G175100, Glyma.15G175300, Glyma.15G175400,
Glyma.15G175500, Glyma.15G180500, Glyma.15G187100, Glyma.15G188100, Glyma.15G200500, Glyma.15G203700, Glyma.15G206800, Glyma.15G218800, Glyma.15G222000, Glyma.15G223100, Glyma.15G248100, Glyma.15G267700, Glyma.15G269800, Glyma.15G269900, Glyma.15G271600, Glyma.16G003200, Glyma.16G015500, Glyma.16G022600, Glyma.16G024200, Glyma.16G024700, Glyma.16G035700, Glyma.16G036900, Glyma.16G054800, Glyma.16G059200, Glyma.16G063100,
Glyma.16G064300, Glyma.16G066900, Glyma.16G073200, Glyma.16G075700, Glyma.16G079600, Glyma.16G084100, Glyma.16G089600, Glyma.16G100800, Glyma.16G108800, Glyma.16G118600, Glyma.16G119800, Glyma.16G124000, Glyma.16G127300, Glyma.16G131100, Glyma.16G133400, Glyma.16G133600, Glyma.16G144200, Glyma.16G150500, Glyma.16G155200, Glyma.16G155400, Glyma.16G161700, Glyma.16G166700, Glyma.16G168200, Glyma.16G175800, Glyma.16G194600,
Glyma.16G200100, Glyma.16G208600, Glyma.16G212100, Glyma.16G218300, Glyma.17G011500, Glyma.17G011600, Glyma.17G013100, Glyma.17G014600, Glyma.17G017600, Glyma.17G018100, Glyma.17G018200, Glyma.17G021800, Glyma.17G024000, Glyma.17G027100, Glyma.17G027900, Glyma.17G034700, Glyma.17G039300, Glyma.17G044000, Glyma.17G044400, Glyma.17G053400, Glyma.17G064300, Glyma.17G065600, Glyma.17G089200, Glyma.17G095400, Glyma.17G104100,
Glyma.17G105600, Glyma.17G111400, Glyma.17G115700, Glyma.17G125200, Glyma.17G128700, Glyma.17G133500, Glyma.17G142700, Glyma.17G147600, Glyma.17G152600, Glyma.17G156400, Glyma.17G161800, Glyma.17G164300, Glyma.17G176300, Glyma.17G177800, Glyma.17G189900, Glyma.17G195100, Glyma.17G195400, Glyma.17G197500, Glyma.17G216400, Glyma.17G217100, Glyma.17G221000, Glyma.17G237500, Glyma.17G262500, Glyma.18G004000, Glyma.18G007200,
Glyma.18G010900, Glyma.18G029800, Glyma.18G038100, Glyma.18G050900, Glyma.18G055700, Glyma.18G061900, Glyma.18G072500, Glyma.18G085100, Glyma.18G085200, Glyma.18G097000, Glyma.18G098800, Glyma.18G100200, Glyma.18G101400, Glyma.18G104700, Glyma.18G138900, Glyma.18G142900, Glyma.18G149000, Glyma.18G151000, Glyma.18G157800, Glyma.18G165400, Glyma.18G173100, Glyma.18G192000, Glyma.18G193600, Glyma.18G193700, Glyma.18G204000,
Glyma.18G204200, Glyma.18G206600, Glyma.18G224100, Glyma.18G224500, Glyma.18G235500, Glyma.18G265800, Glyma.18G270200, Glyma.18G278800, Glyma.18G284300, Glyma.18G287100, Glyma.18G287200, Glyma.18G293600, Glyma.18G298400, Glyma.19G002900, Glyma.19G010400, Glyma.19G014600, Glyma.19G016600, Glyma.19G020100, Glyma.19G022300, Glyma.19G043900, Glyma.19G054700, Glyma.19G069100, Glyma.19G078600, Glyma.19G084100, Glyma.19G109100,
Glyma.19G109900, Glyma.19G124300, Glyma.19G126600, Glyma.19G135300, Glyma.19G151200, Glyma.19G152900, Glyma.19G164400, Glyma.19G171300, Glyma.19G171700, Glyma.19G173800, Glyma.19G176300, Glyma.19G179600, Glyma.19G192100, Glyma.19G198000, Glyma.19G202200, Glyma.19G206400, Glyma.19G207100, Glyma.19G213100, Glyma.19G219300, Glyma.19G223200, Glyma.19G225700, Glyma.19G230200, Glyma.19G232400, Glyma.19G237900, Glyma.19G238900,
Glyma.19G243100, Glyma.19G243200, Glyma.19G254900, Glyma.19G258400, Glyma.19G258600, Glyma.19G261800, Glyma.20G002600, Glyma.20G018500, Glyma.20G018900, Glyma.20G027300, Glyma.20G035000, Glyma.20G040800, Glyma.20G041900, Glyma.20G043000, Glyma.20G048700, Glyma.20G049700, Glyma.20G054100, Glyma.20G060300, Glyma.20G071200, Glyma.20G071700, Glyma.20G072500, Glyma.20G076300, Glyma.20G076800, Glyma.20G077900, Glyma.20G090900,
Glyma.20G092100, Glyma.20G104700, Glyma.20G105300, Glyma.20G108600, Glyma.20G109300, Glyma.20G109800, Glyma.20G114600, Glyma.20G117100, Glyma.20G127900, Glyma.20G128500, Glyma.20G133900, Glyma.20G150600, Glyma.20G164900, Glyma.20G166200, Glyma.20G171200, Glyma.20G187000, Glyma.20G206400, Glyma.20G214400, Glyma.20G214600, Glyma.20G217900, Glyma.20G226800, Glyma.20G230600, Glyma.20G246600, Glyma.U005200, Glyma.U006000,
Glyma.U010700, Glyma.U013700, Glyma.U016900, Glyma.U017900, Glyma.U018900, Glyma.U025000, Glyma.U032400, Glyma.U042800
